Streptococcus pneumoniae TIGR4: enzymatic reactions outside pathways, EC 6.5

Source: SPNE170187Cyc

Reactions:
- (deoxynucleotides)(m) + DNAn + NAD+ <=> (deoxynucleotides)(m) + β-nicotinamide D-ribonucleotide + AMP (EC 6.5.1.2; DNA-LIGASE-NAD+-RXN)
   enzyme: NAD-dependent DNA ligase LigA, encoded by ligA (SP_1117); located in cytoplasm
